Pathway: Novobiocin biosynthesis - Comamonas testosteroni TK102
KEGG pathway ctes00401
Organism: Comamonas testosteroni TK102 (Prokaryotes > Bacteria > Betaproteobacteria > Comamonas)
Derived from the reference map by orthology, which does not show that the pathway is active here.
Only part of this genome's gene assignments is listed here.
Class: Metabolism > Biosynthesis of other secondary metabolites

Reactions
L-Tyrosine <=> 3-(4-Hydroxyphenyl)pyruvate. L-Tyrosine + 2-Oxoglutarate <=> 3-(4-Hydroxyphenyl)pyruvate + L-Glutamate (R00734, EC 2.6.1.57, 2.6.1.9). Catalysed by histidinol-phosphate aminotransferase: O987_00835, O987_03885, O987_11530; aromatic-amino-acid transaminase: O987_16215.
Prephenate => 3-(4-Hydroxyphenyl)pyruvate. Prephenate + NAD+ <=> 3-(4-Hydroxyphenyl)pyruvate + CO2 + NADH + H+ (R01728, EC 1.3.1.12). Catalysed by prephenate dehydrogenase: O987_08845.
